L-valine biosynthesis in Bacillus nakamurai

Class: Amino-acid biosynthesis. Proteins placed by automatic annotation (unreviewed entries).

Sub-pathway: L-valine from pyruvate
Step 1 of 4: acetolactate synthase (EC 2.2.1.6). Genes: AXI58_03610 (A0A150F356), AXI58_03605 (A0A150F488)
  2 pyruvate + H(+) = (2S)-2-acetolactate + CO2 [RHEA:25249]
Step 2 of 4: ketol-acid reductoisomerase (NADP(+)) (EC 1.1.1.86); ketol-acid reductoisomerase [NAD(P)(+)] (EC 1.1.1.383). Genes: ilvC (AXI58_03600, A0A150F306)
  (2R)-2,3-dihydroxy-3-methylbutanoate + NADP(+) = (2S)-2-acetolactate + NADPH + H(+) [RHEA:22068]
  (2R,3R)-2,3-dihydroxy-3-methylpentanoate + NADP(+) = (S)-2-ethyl-2-hydroxy-3-oxobutanoate + NADPH + H(+) [RHEA:13493]
Step 3 of 4: dihydroxy-acid dehydratase (EC 4.2.1.9). Genes: ilvD (AXI58_11960, A0A150F8Z5)
  (2R,3R)-2,3-dihydroxy-3-methylpentanoate = (S)-3-methyl-2-oxopentanoate + H2O [RHEA:27694]
  (2R)-2,3-dihydroxy-3-methylbutanoate = 3-methyl-2-oxobutanoate + H2O [RHEA:24809]
Step 4 of 4: branched-chain-amino-acid transaminase (EC 2.6.1.42). Genes: AXI58_04905 (A0A150F220)
  L-leucine + 2-oxoglutarate = 4-methyl-2-oxopentanoate + L-glutamate [RHEA:18321]
  L-valine + 2-oxoglutarate = 3-methyl-2-oxobutanoate + L-glutamate [RHEA:24813]
  L-isoleucine + 2-oxoglutarate = (S)-3-methyl-2-oxopentanoate + L-glutamate [RHEA:24801]
Step 4 of 4: branched-chain-amino-acid transaminase (EC 2.6.1.42). Genes: AXI58_00395 (A0A150FCT3)
  L-isoleucine + 2-oxoglutarate = (S)-3-methyl-2-oxopentanoate + L-glutamate [RHEA:24801]
  L-valine + 2-oxoglutarate = 3-methyl-2-oxobutanoate + L-glutamate [RHEA:24813]
  L-leucine + 2-oxoglutarate = 4-methyl-2-oxopentanoate + L-glutamate [RHEA:18321]
